EMBL GEMs Stackebrandtia nassauensis DSM 44728: Pyruvate metabolism
Organism: Stackebrandtia nassauensis DSM 44728
12 reactions and 11 genes.
The model file names no subsystems; reactions are grouped by the subsystem or pathway that their identifiers have in BiGG, VMH, KEGG or MetaCyc, so a group may be only a fragment of its pathway.

1. Acetate kinase (ACKr), EC 2.7.2.15
   Acetate + ATP ⇌ Acetyl phosphate + ADP  (cytosol)
   Genes: WP_013018477.1

2. Acetyl-CoA synthetase (ACS), EC 6.2.1.1
   Acetate + ATP + CoA → Acetyl-CoA + AMP + Diphosphate  (cytosol)
   Genes: WP_013018700.1 or WP_013021214.1 or WP_083787024.1

3. Acetaldehyde dehydrogenase (acetylating) (ACALD), EC 1.2.1.10
   Acetaldehyde + CoA + NAD+ ⇌ Acetyl-CoA + H+ + NADH  (cytosol)
   Genes: WP_013020864.1

4. Acetaldehyde dehydrogenase (ADHEr)
   Acetyl-CoA + 2 H+ + 2 NADH → CoA + Ethanol + 2 NAD+  (cytosol)
   Genes: WP_013020864.1

5. Alcohol dehydrogenase (ethanol) (ALCD2x), EC 1.1.1.71
   Ethanol + NAD+ ⇌ Acetaldehyde + H+ + NADH  (cytosol)
   Genes: WP_013015500.1

6. Alcohol dehydrogenase  reverse rxn  acetaldehyde   ethanol (ALCD2ir), EC 1.1.1.71
   Acetaldehyde + H+ + NADH → Ethanol + NAD+  (cytosol)
   Genes: WP_013020864.1

7. Aldose reductase (acetol) (ALR3)
   Acetol + H+ + NADPH → (S)-Propane-1,2-diol + NADP+  (cytosol)

8. D-Lactaldehyde NAD+ oxidoreductase (glutathione-formylating) (LALDO)
   Reduced glutathione + D-Lactaldehyde + NAD+ ⇌ H+ + (R)-S-Lactoylglutathione + NADH  (cytosol)
   Genes: WP_013015500.1

9. D-lactate dehydrogenase (LDH_D), EC 1.1.1.28
   D-Lactate + NAD+ ⇌ H+ + NADH + Pyruvate  (cytosol)
   Genes: WP_041625192.1

10. Pyruvate flavodoxin oxidoreductase (PFOR), EC 1.2.7.-, 1.2.7.1
   CoA + H+ + Pyruvate + Flavodoxin (oxidized) - obsolete → Acetyl-CoA + CO2 + Flavodoxin (reduced) - obsolete  (cytosol)
   Genes: WP_013016811.1 and WP_013018024.1

11. Pyruvate Oxidase (2) (POX2)
   H+ + H2O + 1.5 O2 + Phosphate + Pyruvate → Acetyl phosphate + CO2 + 2 Hydrogen peroxide  (cytosol)
   Genes: WP_013018043.1

12. L LACD (L_LACD)
   L-Lactate + 2 Ferricytochrome c → Pyruvate + 2 Ferrocytochrome c C42H53FeN8O6S2  (cytosol)
   Genes: WP_013017630.1